Isopentenyl diphosphate biosynthesis via DXP pathway in Rhodovulum bhavnagarense

Class: Isoprenoid biosynthesis. Proteins placed by automatic annotation (unreviewed entries).

Sub-pathway: isopentenyl diphosphate from 1-deoxy-D-xylulose 5-phosphate
Step 1 of 6: 1-deoxy-D-xylulose-5-phosphate reductoisomerase (EC 1.1.1.267). Genes: dxr (EV663_101662, A0A4R2RJY1)
  2-C-methyl-D-erythritol 4-phosphate + NADP(+) = 1-deoxy-D-xylulose 5-phosphate + NADPH + H(+) [RHEA:13717]
Step 3 of 6: 4-(cytidine 5'-diphospho)-2-C-methyl-D-erythritol kinase (EC 2.7.1.148). Genes: ispE (EV663_10120, A0A4R2RGG5)
  4-CDP-2-C-methyl-D-erythritol + ATP = 4-CDP-2-C-methyl-D-erythritol 2-phosphate + ADP + H(+) [RHEA:18437]
Step 4 of 6: 2-C-methyl-D-erythritol 2,4-cyclodiphosphate synthase (EC 4.6.1.12); 2-C-methyl-D-erythritol 4-phosphate cytidylyltransferase (EC 2.7.7.60). Genes: ispDF (EV663_101632, A0A4R2RJV2)
  4-CDP-2-C-methyl-D-erythritol 2-phosphate = 2-C-methyl-D-erythritol 2,4-cyclic diphosphate + CMP [RHEA:23864]
  2-C-methyl-D-erythritol 4-phosphate + CTP + H(+) = 4-CDP-2-C-methyl-D-erythritol + diphosphate [RHEA:13429]
Step 5 of 6: (E)-4-hydroxy-3-methylbut-2-enyl-diphosphate synthase (flavodoxin) (EC 1.17.7.3). Genes: ispG (EV663_10352, A0A4R2RI93)
  (2E)-4-hydroxy-3-methylbut-2-enyl diphosphate + oxidized [flavodoxin] + H2O + 2 H(+) = 2-C-methyl-D-erythritol 2,4-cyclic diphosphate + reduced [flavodoxin] [RHEA:43604]
Step 6 of 6: 4-hydroxy-3-methylbut-2-enyl diphosphate reductase (EC 1.17.7.4). Genes: ispH (EV663_11325, A0A4R2RD08)
  isopentenyl diphosphate + 2 oxidized [2Fe-2S]-[ferredoxin] + H2O = (2E)-4-hydroxy-3-methylbut-2-enyl diphosphate + 2 reduced [2Fe-2S]-[ferredoxin] + 2 H(+) [RHEA:24488]
  dimethylallyl diphosphate + 2 oxidized [2Fe-2S]-[ferredoxin] + H2O = (2E)-4-hydroxy-3-methylbut-2-enyl diphosphate + 2 reduced [2Fe-2S]-[ferredoxin] + 2 H(+) [RHEA:24825]
